Transport, Inner Membrane in Idiomarina piscisalsi 10PY1A
Subsystem of EMBL GEMs Idiomarina piscisalsi 10PY1A, a genome-scale metabolic model of Idiomarina piscisalsi 10PY1A. It holds 115 reactions and 18 genes.
The model file names no subsystems; reactions are grouped by the subsystem or pathway that their identifiers have in BiGG, VMH, KEGG or MetaCyc, so a group may be only a fragment of its pathway.

1. 2-Acyl-sn-glycero-3-phosphatidate (n-C12:0) transporter via facilitated diffusion (periplasm) (2AGPA120tipp)
   2-dodecanoyl-sn-glycerol 3-phosphate [periplasm] → 2-dodecanoyl-sn-glycerol 3-phosphate [cytosol]

2. 2-Acyl-sn-glycero-3-phosphatidate (n-C14:0) transporter via facilitated diffusion (periplasm) (2AGPA140tipp)
   2-tetradecanoyl-sn-glycerol 3-phosphate [periplasm] → 2-tetradecanoyl-sn-glycerol 3-phosphate [cytosol]

3. 2-Acyl-sn-glycero-3-phosphatidate (n-C14:1) transporter via facilitated diffusion (periplasm) (2AGPA141tipp)
   2-tetradec-7-enoyl-sn-glycerol 3-phosphate [periplasm] → 2-tetradec-7-enoyl-sn-glycerol 3-phosphate [cytosol]

4. 2-Acyl-sn-glycero-3-phosphatidate (n-C16:0) transporter via facilitated diffusion (periplasm) (2AGPA160tipp)
   2-hexadecanoyl-sn-glycerol 3-phosphate [periplasm] → 2-hexadecanoyl-sn-glycerol 3-phosphate [cytosol]

5. 2-Acyl-sn-glycero-3-phosphatidate (n-C16:1) transporter via facilitated diffusion (periplasm) (2AGPA161tipp)
   2-hexadec-9-enoyl-sn-glycerol 3-phosphate [periplasm] → 2-hexadec-9-enoyl-sn-glycerol 3-phosphate [cytosol]

6. 2-Acyl-sn-glycero-3-phosphatidate (n-C18:0) transporter via facilitated diffusion (periplasm) (2AGPA180tipp)
   2-octadecanoyl-sn-glycerol 3-phosphate [periplasm] → 2-octadecanoyl-sn-glycerol 3-phosphate [cytosol]

7. 2-Acyl-sn-glycero-3-phosphatidate (n-C18:1) transporter via facilitated diffusion (periplasm) (2AGPA181tipp)
   2-octadec-11-enoyl-sn-glycerol 3-phosphate [periplasm] → 2-octadec-11-enoyl-sn-glycerol 3-phosphate [cytosol]

8. 2-Acyl-sn-glycero-3-phosphoethanolamine (n-C12:0) transporter via facilitated diffusion (periplasm) (2AGPE120tipp)
   2-Acyl-sn-glycero-3-phosphoethanolamine (n-C12:0) [periplasm] → 2-Acyl-sn-glycero-3-phosphoethanolamine (n-C12:0) [cytosol]

9. 2-Acyl-sn-glycero-3-phosphoethanolamine (n-C14:0) transporter via facilitated diffusion (periplasm) (2AGPE140tipp)
   2-Acyl-sn-glycero-3-phosphoethanolamine (n-C14:0) [periplasm] → 2-Acyl-sn-glycero-3-phosphoethanolamine (n-C14:0) [cytosol]

10. 2-Acyl-sn-glycero-3-phosphoethanolamine (n-C14:1) transporter via facilitated diffusion (periplasm) (2AGPE141tipp)
   2-Acyl-sn-glycero-3-phosphoethanolamine (n-C14:1) [periplasm] → 2-Acyl-sn-glycero-3-phosphoethanolamine (n-C14:1) [cytosol]

11. 2-Acyl-sn-glycero-3-phosphoethanolamine (n-C16:0) transporter via facilitated diffusion (periplasm) (2AGPE160tipp)
   2-Acyl-sn-glycero-3-phosphoethanolamine (n-C16:0) [periplasm] → 2-Acyl-sn-glycero-3-phosphoethanolamine (n-C16:0) [cytosol]

12. 2-Acyl-sn-glycero-3-phosphoethanolamine (n-C16:1) transporter via facilitated diffusion (periplasm) (2AGPE161tipp)
   2-Acyl-sn-glycero-3-phosphoethanolamine (n-C16:1) [periplasm] → 2-Acyl-sn-glycero-3-phosphoethanolamine (n-C16:1) [cytosol]

13. 2-Acyl-sn-glycero-3-phosphoethanolamine (n-C18:0) transporter via facilitated diffusion (periplasm) (2AGPE180tipp)
   2-Acyl-sn-glycero-3-phosphoethanolamine (n-C18:0) [periplasm] → 2-Acyl-sn-glycero-3-phosphoethanolamine (n-C18:0) [cytosol]

14. 2-Acyl-sn-glycero-3-phosphoethanolamine (n-C18:1) transporter via facilitated diffusion (periplasm) (2AGPE181tipp)
   2-Acyl-sn-glycero-3-phosphoethanolamine (n-C18:1) [periplasm] → 2-Acyl-sn-glycero-3-phosphoethanolamine (n-C18:1) [cytosol]

15. 2-Acyl-sn-glycero-3-phosphoglycerol (n-C12:0) transporter via facilitated diffusion (periplasm) (2AGPG120tipp)
   2-Acyl-sn-glycero-3-phosphoglycerol (n-C12:0) [periplasm] → 2-Acyl-sn-glycero-3-phosphoglycerol (n-C12:0) [cytosol]

16. 2-Acyl-sn-glycero-3-phosphoglycerol (n-C14:0) transporter via facilitated diffusion (periplasm) (2AGPG140tipp)
   2-Acyl-sn-glycero-3-phosphoglycerol (n-C14:0) [periplasm] → 2-Acyl-sn-glycero-3-phosphoglycerol (n-C14:0) [cytosol]

17. 2-Acyl-sn-glycero-3-phosphoglycerol (n-C14:1) transporter via facilitated diffusion (periplasm) (2AGPG141tipp)
   2-Acyl-sn-glycero-3-phosphoglycerol (n-C14:1) [periplasm] → 2-Acyl-sn-glycero-3-phosphoglycerol (n-C14:1) [cytosol]

18. 2-Acyl-sn-glycero-3-phosphoglycerol (n-C16:0) transporter via facilitated diffusion (periplasm) (2AGPG160tipp)
   2-Acyl-sn-glycero-3-phosphoglycerol (n-C16:0) [periplasm] → 2-Acyl-sn-glycero-3-phosphoglycerol (n-C16:0) [cytosol]

19. 2-Acyl-sn-glycero-3-phosphoglycerol (n-C16:1) transporter via facilitated diffusion (periplasm) (2AGPG161tipp)
   2-Acyl-sn-glycero-3-phosphoglycerol (n-C16:1) [periplasm] → 2-Acyl-sn-glycero-3-phosphoglycerol (n-C16:1) [cytosol]

20. 2-Acyl-sn-glycero-3-phosphoglycerol (n-C18:0) transporter via facilitated diffusion (periplasm) (2AGPG180tipp)
   2-Acyl-sn-glycero-3-phosphoglycerol (n-C18:0) [periplasm] → 2-Acyl-sn-glycero-3-phosphoglycerol (n-C18:0) [cytosol]

21. 2-Acyl-sn-glycero-3-phosphoglycerol (n-C18:1) transporter via facilitated diffusion (periplasm) (2AGPG181tipp)
   2-Acyl-sn-glycero-3-phosphoglycerol (n-C18:1) [periplasm] → 2-Acyl-sn-glycero-3-phosphoglycerol (n-C18:1) [cytosol]

22. 3,4DHBZ1t LPAREN pp RPAREN (3_4DHBZ1t_pp)
   H+ [periplasm] + 3,4-Dihydroxybenzoate [periplasm] ⇌ H+ [cytosol] + 3,4-Dihydroxybenzoate [cytosol]

23. H+/Isovalerate symport (periplasm) (3MBt2pp)
   H+ [periplasm] + 3-Methylbutanoic acid [periplasm] → H+ [cytosol] + 3-Methylbutanoic acid [cytosol]
   Genes: WP_088768704.1

24. Na+/Isovalerate symport (periplasm) (3MBt4pp)
   Sodium [periplasm] + 3-Methylbutanoic acid [periplasm] → Sodium [cytosol] + 3-Methylbutanoic acid [cytosol]
   Genes: WP_088768704.1

25. Acetaldehyde reversible transport (periplasm) (ACALDtpp)
   Acetaldehyde [periplasm] ⇌ Acetaldehyde [cytosol]
   Genes: none (spontaneous)

26. O-Acetyl-L-serine export via facilitated transport (ACSERtpp)
   O-Acetyl-L-serine [cytosol] → O-Acetyl-L-serine [periplasm]
   Genes: WP_088767174.1 or WP_088769292.1

27. Acetate reversible transport via proton symport (periplasm) (ACt2rpp)
   Acetate [periplasm] + H+ [periplasm] ⇌ Acetate [cytosol] + H+ [cytosol]
   Genes: WP_088768527.1 or WP_088768704.1

28. Na+/Acetate symport (periplasm) (ACt4pp)
   Acetate [periplasm] + Sodium [periplasm] ⇌ Acetate [cytosol] + Sodium [cytosol]
   Genes: WP_088768704.1

29. Adenine transport via proton symport (reversible) (periplasm) (ADEt2rpp)
   Adenine [periplasm] + H+ [periplasm] ⇌ Adenine [cytosol] + H+ [cytosol]
   Genes: WP_088768445.1

30. L-alanine transport in via proton symport (periplasm) (ALAt2pp)
   L-Alanine [periplasm] + H+ [periplasm] → L-Alanine [cytosol] + H+ [cytosol]

31. L-arabinose transport via proton antiport (periplasm) (ARBt3ipp)
   L-Arabinose [cytosol] + H+ [periplasm] → H+ [cytosol] + L-Arabinose [periplasm]
   Genes: WP_088767929.1

32. Arsenite transporter via sodium antiport (periplasm) (ASO3t4pp)
   Arsenite [cytosol] + Sodium [periplasm] → Sodium [cytosol] + Arsenite [periplasm]

33. Arsenate reversible transport via symport (periplasm) (ASO4rt2rpp)
   H+ [periplasm] + Arsenate [periplasm] ⇌ Arsenate [cytosol] + H+ [cytosol]

34. Aspartate transport via proton symport (2 H) (periplasm) (ASPt2_2pp)
   L-Aspartate [periplasm] + 2 H+ [periplasm] → L-Aspartate [cytosol] + 2 H+ [cytosol]
   Genes: WP_088768527.1

35. L-aspartate transport in via proton symport (periplasm) (ASPt2pp)
   L-Aspartate [periplasm] + H+ [periplasm] → L-Aspartate [cytosol] + H+ [cytosol]
   Genes: WP_088768572.1

36. Butyrate transport via proton symport, reversible (periplasm) (BUTt2rpp)
   Butyrate (n-C4:0) [periplasm] + H+ [periplasm] ⇌ Butyrate (n-C4:0) [cytosol] + H+ [cytosol]
   Genes: WP_088768704.1

37. Butyrate transport via sodium symport (periplasm) (BUTt4pp)
   Butyrate (n-C4:0) [periplasm] + Sodium [periplasm] → Butyrate (n-C4:0) [cytosol] + Sodium [cytosol]
   Genes: WP_088768704.1

38. Benzoate transport in via proton symport (periplasm) (BZt1pp)
   H+ [periplasm] + Benzoate [periplasm] → H+ [cytosol] + Benzoate [cytosol]
   Genes: WP_088768527.1

39. Choline transport via proton symport (periplasm) (CHLt2pp)
   Choline [periplasm] + H+ [periplasm] → Choline [cytosol] + H+ [cytosol]
   Genes: WP_088767300.1

40. CO2 transporter via diffusion (periplasm) (CO2tpp)
   CO2 [periplasm] ⇌ CO2 [cytosol]
   Genes: none (spontaneous)

41. Cyanate transport via proton symport (periplasm) (CYNTt2pp)
   Cyanate [periplasm] + H+ [periplasm] → Cyanate [cytosol] + H+ [cytosol]
   Genes: WP_088769324.1

42. L-cysteine export via facilitated transport (CYStpp)
   L-Cysteine [cytosol] → L-Cysteine [periplasm]
   Genes: WP_088767174.1 or WP_088769292.1

43. Dihydroxyacetone transport via facilitated diffusion (periplasm) (DHAtpp)
   Dihydroxyacetone [periplasm] ⇌ Dihydroxyacetone [cytosol]

44. D-lactate transport via proton symport (periplasm) (D_LACt2pp)
   H+ [periplasm] + D-Lactate [periplasm] ⇌ H+ [cytosol] + D-Lactate [cytosol]

45. Formaldehyde transport via diffusion (periplasm) (FALDtpp)
   Formaldehyde [periplasm] ⇌ Formaldehyde [cytosol]
   Genes: none (spontaneous)

46. Iron (II) transport via ABC system (GTP) (periplasm) (FE2Gabcpp)
   GTP [cytosol] + H2O [cytosol] + Fe2+ [periplasm] → Fe2+ [cytosol] + GDP [cytosol] + H+ [cytosol] + Phosphate [cytosol]
   Genes: WP_053952779.1

47. Iron (III) transport via ABC system (GTP) (periplasm) (FE3Gabcpp)
   GTP [cytosol] + H2O [cytosol] + Fe3+ [periplasm] → Fe3+ [cytosol] + GDP [cytosol] + H+ [cytosol] + Phosphate [cytosol]
   Genes: WP_053952779.1

48. Enterochelin transport (secretion) (FEENTERtpp)
   Enterochelin [cytosol] + H+ [periplasm] → H+ [cytosol] + Enterochelin [periplasm]

49. Fumarate transport via proton symport (2 H) (periplasm) (FUMt2_2pp)
   Fumarate [periplasm] + 2 H+ [periplasm] → Fumarate [cytosol] + 2 H+ [cytosol]
   Genes: WP_088768527.1

50. Galactitol transport via PEP:Pyr PTS (periplasm) (GALTptspp)
   Phosphoenolpyruvate [cytosol] + Galactitol [periplasm] → Galactitol 1-phosphate [cytosol] + Pyruvate [cytosol]

51. Pyruvate reversible transport via proton symport (periplasm) (PYRt2rpp)
   H+ [periplasm] + Pyruvate [periplasm] ⇌ H+ [cytosol] + Pyruvate [cytosol]
   Genes: WP_088768704.1

52. D-glucuronate transport via proton symport, reversible (periplasm) (GLCURt2rpp)
   D-Glucuronate [periplasm] + H+ [periplasm] ⇌ D-Glucuronate [cytosol] + H+ [cytosol]

53. 4-aminobutyrate/glutamate antiport (periplasm) (GLUABUTt7pp)
   4-Aminobutanoate [cytosol] + L-Glutamate [periplasm] ⇌ L-Glutamate [cytosol] + 4-Aminobutanoate [periplasm]

54. L-glutamate transport via proton symport, reversible (periplasm) (GLUt2rpp)
   L-Glutamate [periplasm] + H+ [periplasm] ⇌ L-Glutamate [cytosol] + H+ [cytosol]
   Genes: WP_088768572.1

55. Glycine betaine transport via proton symport (periplasm) (GLYBt2pp)
   Glycine betaine [periplasm] + H+ [periplasm] → Glycine betaine [cytosol] + H+ [cytosol]

56. Sn-Glycerol 2-phosphate transport via ABC system (periplasm) (GLYC2Pabcpp)
   ATP [cytosol] + H2O [cytosol] + Glycerol 2-phosphate [periplasm] → ADP [cytosol] + Glycerol 2-phosphate [cytosol] + H+ [cytosol] + Phosphate [cytosol]

57. D-glycerate transport via proton symport, reversible (periplasm) (GLYCAt2rpp)
   (R)-Glycerate [periplasm] + H+ [periplasm] ⇌ (R)-Glycerate [cytosol] + H+ [cytosol]

58. Glycerol transport via channel (periplasm) (GLYCtpp)
   Glycerol [cytosol] ⇌ Glycerol [periplasm]
   Genes: none (spontaneous)

59. Glycine transport in via proton symport (periplasm) (GLYt2pp)
   Glycine [periplasm] + H+ [periplasm] → Glycine [cytosol] + H+ [cytosol]

60. H2O transport via diffusion (periplasm) (H2Otpp)
   H2O [periplasm] ⇌ H2O [cytosol]
   Genes: none (spontaneous)

61. H2s transport (periplasm) (H2St1pp)
   Hydrogen sulfide [cytosol] → Hydrogen sulfide [periplasm]
   Genes: none (spontaneous)

62. Hydrogen transport diffusion (periplasm) (H2tpp)
   H2 [periplasm] ⇌ H2 [cytosol]
   Genes: none (spontaneous)

63. Hexanoate transport via proton symport, reversible (periplasm) (HEXt2rpp)
   H+ [periplasm] + Hexanoate (n-C6:0) [periplasm] ⇌ H+ [cytosol] + Hexanoate (n-C6:0) [cytosol]

64. Indole transport via proton symport, irreversible (periplasm) (INDOLEt2pp)
   H+ [cytosol] + Indole [cytosol] → H+ [periplasm] + Indole [periplasm]
   Genes: WP_088768292.1 or (WP_088768292.1 and WP_088768293.1) or (WP_088767655.1 and WP_088768292.1 and WP_088768293.1)

65. KDO(2)-lipid IV A transport via ABC system (periplasm) (K2L4Aabcpp)
   ATP [cytosol] + H2O [cytosol] + KDO(2)-lipid IV(A) [cytosol] → ADP [cytosol] + H+ [cytosol] + Phosphate [cytosol] + KDO(2)-lipid IV(A) [periplasm]
   Genes: WP_088767275.1 or WP_088767965.1

66. Lactose transport via proton aniport (periplasm) (LCTSt3ipp)
   Lactose [cytosol] + H+ [periplasm] → H+ [cytosol] + Lactose [periplasm]
   Genes: WP_088767929.1

67. D-Malate transport via proton symport (2 H) (periplasm) (MALDt2_2pp)
   2 H+ [periplasm] + D-Malate [periplasm] → 2 H+ [cytosol] + D-Malate [cytosol]
   Genes: WP_088768527.1

68. Malate transport via proton symport (2 H) (periplasm) (MALt2_2pp)
   2 H+ [periplasm] + L-Malate [periplasm] → 2 H+ [cytosol] + L-Malate [cytosol]
   Genes: WP_088768527.1

69. Methanol reversible transport via diffusion (periplasm) (MEOHtrpp)
   Methanol [periplasm] ⇌ Methanol [cytosol]
   Genes: none (spontaneous)

70. L-methionine R-oxide transport via ABC system (periplasm) (METSOX2abcpp)
   ATP [cytosol] + H2O [cytosol] + L-methionine-R-sulfoxide [periplasm] → ADP [cytosol] + H+ [cytosol] + L-methionine-R-sulfoxide [cytosol] + Phosphate [cytosol]

71. Nicotinic acid uptake (periplasm) (NACtpp)
   Nicotinate [periplasm] → Nicotinate [cytosol]

72. NMN permease (periplasm) (NMNPtpp)
   NMN [periplasm] → NMN [cytosol]

73. Orotate transport via proton symport (2 H) (periplasm) (OROTt2_2pp)
   2 H+ [periplasm] + Orotate [periplasm] → 2 H+ [cytosol] + Orotate [cytosol]
   Genes: WP_088768527.1

74. Phosphatidate transport via ABC system (n-C12:0, periplasm) (PA120abcpp)
   ATP [cytosol] + H2O [cytosol] + 1,2-didodecanoyl-sn-glycerol 3-phosphate [cytosol] → ADP [cytosol] + H+ [cytosol] + Phosphate [cytosol] + 1,2-didodecanoyl-sn-glycerol 3-phosphate [periplasm]
   Genes: WP_088767275.1 or WP_088767965.1

75. Phosphatidate transport via ABC system (n-C14:0, periplasm) (PA140abcpp)
   ATP [cytosol] + H2O [cytosol] + 1,2-ditetradecanoyl-sn-glycerol 3-phosphate [cytosol] → ADP [cytosol] + H+ [cytosol] + Phosphate [cytosol] + 1,2-ditetradecanoyl-sn-glycerol 3-phosphate [periplasm]
   Genes: WP_088767275.1 or WP_088767965.1

76. Phosphatidate transport via ABC system (n-C14:1, periplasm) (PA141abcpp)
   ATP [cytosol] + H2O [cytosol] + 1,2-ditetradec-7-enoyl-sn-glycerol 3-phosphate [cytosol] → ADP [cytosol] + H+ [cytosol] + Phosphate [cytosol] + 1,2-ditetradec-7-enoyl-sn-glycerol 3-phosphate [periplasm]
   Genes: WP_088767275.1 or WP_088767965.1

77. Phosphatidate transport via ABC system (n-C16:0, periplasm) (PA160abcpp)
   ATP [cytosol] + H2O [cytosol] + 1,2-dihexadecanoyl-sn-glycerol 3-phosphate [cytosol] → ADP [cytosol] + H+ [cytosol] + Phosphate [cytosol] + 1,2-dihexadecanoyl-sn-glycerol 3-phosphate [periplasm]
   Genes: WP_088767275.1 or WP_088767965.1

78. Phosphatidate transport via ABC system (n-C16:1, periplasm) (PA161abcpp)
   ATP [cytosol] + H2O [cytosol] + 1,2-dihexadec-9-enoyl-sn-glycerol 3-phosphate [cytosol] → ADP [cytosol] + H+ [cytosol] + Phosphate [cytosol] + 1,2-dihexadec-9-enoyl-sn-glycerol 3-phosphate [periplasm]
   Genes: WP_088767275.1 or WP_088767965.1

79. Phosphatidate transport via ABC system (n-C18:0, periplasm) (PA180abcpp)
   ATP [cytosol] + H2O [cytosol] + 1,2-dioctadecanoyl-sn-glycerol 3-phosphate [cytosol] → ADP [cytosol] + H+ [cytosol] + Phosphate [cytosol] + 1,2-dioctadecanoyl-sn-glycerol 3-phosphate [periplasm]
   Genes: WP_088767275.1 or WP_088767965.1

80. Phosphatidate transport via ABC system (n-C18:1, periplasm) (PA181abcpp)
   ATP [cytosol] + H2O [cytosol] + 1,2-dioctadec-11-enoyl-sn-glycerol 3-phosphate [cytosol] → ADP [cytosol] + H+ [cytosol] + Phosphate [cytosol] + 1,2-dioctadec-11-enoyl-sn-glycerol 3-phosphate [periplasm]
   Genes: WP_088767275.1 or WP_088767965.1

81. Phosphatidylethanolamine transport via ABC system (n-C12:0, periplasm) (PE120abcpp)
   ATP [cytosol] + H2O [cytosol] + Phosphatidylethanolamine (didodecanoyl, n-C12:0) [cytosol] → ADP [cytosol] + H+ [cytosol] + Phosphate [cytosol] + Phosphatidylethanolamine (didodecanoyl, n-C12:0) [periplasm]
   Genes: WP_088767275.1 or WP_088767965.1

82. Phosphatidylethanolamine transport via ABC system (n-C14:0, periplasm) (PE140abcpp)
   ATP [cytosol] + H2O [cytosol] + Phosphatidylethanolamine (ditetradecanoyl, n-C14:0) [cytosol] → ADP [cytosol] + H+ [cytosol] + Phosphate [cytosol] + Phosphatidylethanolamine (ditetradecanoyl, n-C14:0) [periplasm]
   Genes: WP_088767275.1 or WP_088767965.1

83. Phosphatidylethanolamine transport via ABC system (n-C14:1, periplasm) (PE141abcpp)
   ATP [cytosol] + H2O [cytosol] + Phosphatidylethanolamine (ditetradec-7-enoyl, n-C14:1) [cytosol] → ADP [cytosol] + H+ [cytosol] + Phosphate [cytosol] + Phosphatidylethanolamine (ditetradec-7-enoyl, n-C14:1) [periplasm]
   Genes: WP_088767275.1 or WP_088767965.1

84. Phosphatidylethanolamine transport via ABC system (n-C16:0, periplasm) (PE160abcpp)
   ATP [cytosol] + H2O [cytosol] + Phosphatidylethanolamine (dihexadecanoyl, n-C16:0) [cytosol] → ADP [cytosol] + H+ [cytosol] + Phosphate [cytosol] + Phosphatidylethanolamine (dihexadecanoyl, n-C16:0) [periplasm]
   Genes: WP_088767275.1 or WP_088767965.1

85. Phosphatidylethanolamine transport via ABC system (n-C16:1, periplasm) (PE161abcpp)
   ATP [cytosol] + H2O [cytosol] + Phosphatidylethanolamine (dihexadec-9enoyl, n-C16:1) [cytosol] → ADP [cytosol] + H+ [cytosol] + Phosphate [cytosol] + Phosphatidylethanolamine (dihexadec-9enoyl, n-C16:1) [periplasm]
   Genes: WP_088767275.1 or WP_088767965.1

86. Phosphatidylethanolamine transport via ABC system (n-C18:0, periplasm) (PE180abcpp)
   ATP [cytosol] + H2O [cytosol] + Phosphatidylethanolamine (dioctadecanoyl, n-C18:0) [cytosol] → ADP [cytosol] + H+ [cytosol] + Phosphate [cytosol] + Phosphatidylethanolamine (dioctadecanoyl, n-C18:0) [periplasm]
   Genes: WP_088767275.1 or WP_088767965.1

87. Phosphatidylethanolamine transport via ABC system (n-C18:1, periplasm) (PE181abcpp)
   ATP [cytosol] + H2O [cytosol] + Phosphatidylethanolamine (dioctadec-11-enoyl, n-C18:1) [cytosol] → ADP [cytosol] + H+ [cytosol] + Phosphate [cytosol] + Phosphatidylethanolamine (dioctadec-11-enoyl, n-C18:1) [periplasm]
   Genes: WP_088767275.1 or WP_088767965.1

88. Phosphatidylglycerol transport via ABC system (n-C12:0, periplasm) (PG120abcpp)
   ATP [cytosol] + H2O [cytosol] + Phosphatidylglycerol (didodecanoyl, n-C12:0) [cytosol] → ADP [cytosol] + H+ [cytosol] + Phosphate [cytosol] + Phosphatidylglycerol (didodecanoyl, n-C12:0) [periplasm]
   Genes: WP_088767275.1 or WP_088767965.1

89. Phosphatidylglycerol transport via ABC system (n-C14:0, periplasm) (PG140abcpp)
   ATP [cytosol] + H2O [cytosol] + Phosphatidylglycerol (ditetradecanoyl, n-C14:0) [cytosol] → ADP [cytosol] + H+ [cytosol] + Phosphate [cytosol] + Phosphatidylglycerol (ditetradecanoyl, n-C14:0) [periplasm]
   Genes: WP_088767275.1 or WP_088767965.1

90. Phosphatidylglycerol transport via ABC system (n-C14:1, periplasm) (PG141abcpp)
   ATP [cytosol] + H2O [cytosol] + Phosphatidylglycerol (ditetradec-7-enoyl, n-C14:1) [cytosol] → ADP [cytosol] + H+ [cytosol] + Phosphate [cytosol] + Phosphatidylglycerol (ditetradec-7-enoyl, n-C14:1) [periplasm]
   Genes: WP_088767275.1 or WP_088767965.1

91. Phosphatidylglycerol transport via ABC system (n-C16:0, periplasm) (PG160abcpp)
   ATP [cytosol] + H2O [cytosol] + Phosphatidylglycerol (dihexadecanoyl, n-C16:0) [cytosol] → ADP [cytosol] + H+ [cytosol] + Phosphate [cytosol] + Phosphatidylglycerol (dihexadecanoyl, n-C16:0) [periplasm]
   Genes: WP_088767275.1 or WP_088767965.1

92. Phosphatidylglycerol transport via ABC system (n-C16:1, periplasm) (PG161abcpp)
   ATP [cytosol] + H2O [cytosol] + Phosphatidylglycerol (dihexadec-9-enoyl, n-C16:1) [cytosol] → ADP [cytosol] + H+ [cytosol] + Phosphate [cytosol] + Phosphatidylglycerol (dihexadec-9-enoyl, n-C16:1) [periplasm]
   Genes: WP_088767275.1 or WP_088767965.1

93. Phosphatidylglycerol transport via ABC system (n-C18:0, periplasm) (PG180abcpp)
   ATP [cytosol] + H2O [cytosol] + Phosphatidylglycerol (dioctadecanoyl, n-C18:0) [cytosol] → ADP [cytosol] + H+ [cytosol] + Phosphate [cytosol] + Phosphatidylglycerol (dioctadecanoyl, n-C18:0) [periplasm]
   Genes: WP_088767275.1 or WP_088767965.1

94. Phosphatidylglycerol transport via ABC system (n-C18:1, periplasm) (PG181abcpp)
   ATP [cytosol] + H2O [cytosol] + Phosphatidylglycerol (dioctadec-11-enoyl, n-C18:1) [cytosol] → ADP [cytosol] + H+ [cytosol] + Phosphate [cytosol] + Phosphatidylglycerol (dioctadec-11-enoyl, n-C18:1) [periplasm]
   Genes: WP_088767275.1 or WP_088767965.1

95. Phosphatidylglycerophosphate transport via ABC system (n-C12:0, periplasm) (PGP120abcpp)
   ATP [cytosol] + H2O [cytosol] + Phosphatidylglycerophosphate (didodecanoyl, n-C12:0) [cytosol] → ADP [cytosol] + H+ [cytosol] + Phosphate [cytosol] + Phosphatidylglycerophosphate (didodecanoyl, n-C12:0) [periplasm]
   Genes: WP_088767275.1 or WP_088767965.1

96. Phosphatidylglycerophosphate transport via ABC system (n-C14:0, periplasm) (PGP140abcpp)
   ATP [cytosol] + H2O [cytosol] + Phosphatidylglycerophosphate (ditetradecanoyl, n-C14:0) [cytosol] → ADP [cytosol] + H+ [cytosol] + Phosphate [cytosol] + Phosphatidylglycerophosphate (ditetradecanoyl, n-C14:0) [periplasm]
   Genes: WP_088767275.1 or WP_088767965.1

97. Phosphatidylglycerophosphate transport via ABC system (n-C14:1, periplasm) (PGP141abcpp)
   ATP [cytosol] + H2O [cytosol] + Phosphatidylglycerophosphate (ditetradec-7-enoyl, n-C14:1) [cytosol] → ADP [cytosol] + H+ [cytosol] + Phosphate [cytosol] + Phosphatidylglycerophosphate (ditetradec-7-enoyl, n-C14:1) [periplasm]
   Genes: WP_088767275.1 or WP_088767965.1

98. Phosphatidylglycerophosphate transport via ABC system (n-C16:0, periplasm) (PGP160abcpp)
   ATP [cytosol] + H2O [cytosol] + Phosphatidylglycerophosphate (dihexadecanoyl, n-C16:0) [cytosol] → ADP [cytosol] + H+ [cytosol] + Phosphate [cytosol] + Phosphatidylglycerophosphate (dihexadecanoyl, n-C16:0) [periplasm]
   Genes: WP_088767275.1 or WP_088767965.1

99. Phosphatidylglycerophosphate transport via ABC system (n-C16:1, periplasm) (PGP161abcpp)
   ATP [cytosol] + H2O [cytosol] + Phosphatidylglycerophosphate (dihexadec-9-enoyl, n-C16:1) [cytosol] → ADP [cytosol] + H+ [cytosol] + Phosphate [cytosol] + Phosphatidylglycerophosphate (dihexadec-9-enoyl, n-C16:1) [periplasm]
   Genes: WP_088767275.1 or WP_088767965.1

100. Phosphatidylglycerophosphate transport via ABC system (n-C18:0, periplasm) (PGP180abcpp)
   ATP [cytosol] + H2O [cytosol] + Phosphatidylglycerophosphate (dioctadecanoyl, n-C18:0) [cytosol] → ADP [cytosol] + H+ [cytosol] + Phosphate [cytosol] + Phosphatidylglycerophosphate (dioctadecanoyl, n-C18:0) [periplasm]
   Genes: WP_088767275.1 or WP_088767965.1

101. Phosphatidylglycerophosphate transport via ABC system (n-C18:1, periplasm) (PGP181abcpp)
   ATP [cytosol] + H2O [cytosol] + Phosphatidylglycerophosphate (dioctadec-11-enoyl, n-C18:1) [cytosol] → ADP [cytosol] + H+ [cytosol] + Phosphate [cytosol] + Phosphatidylglycerophosphate (dioctadec-11-enoyl, n-C18:1) [periplasm]
   Genes: WP_088767275.1 or WP_088767965.1

102. H+/Propionate symporter (periplasm) (PPAt2pp)
   H+ [periplasm] + Propionate (n-C3:0) [periplasm] → H+ [cytosol] + Propionate (n-C3:0) [cytosol]
   Genes: WP_088768704.1

103. Na+/Propionate symporter (periplasm) (PPAt4pp)
   Sodium [periplasm] + Propionate (n-C3:0) [periplasm] → Sodium [cytosol] + Propionate (n-C3:0) [cytosol]
   Genes: WP_088768704.1

104. L-Prolinylglycine (Pro-Gly) transport via ABC system (periplasm) (PROGLYabcpp)
   ATP [cytosol] + H2O [cytosol] + L-Prolinylglycine [periplasm] → ADP [cytosol] + H+ [cytosol] + Phosphate [cytosol] + L-Prolinylglycine [cytosol]

105. Pyruvate transport via sodium symport (PYRt4pp)
   Sodium [periplasm] + Pyruvate [periplasm] → Sodium [cytosol] + Pyruvate [cytosol]
   Genes: WP_088768704.1

106. Salmochelin SX facilitated transport periplasm (SALCHSXtpp)
   Salmochelin-SX [periplasm] ⇌ Salmochelin-SX [cytosol]

107. L-serine via sodium symport (periplasm) (SERt4pp)
   Sodium [periplasm] + L-Serine [periplasm] → Sodium [cytosol] + L-Serine [cytosol]
   Genes: WP_088767384.1

108. Succinate transport via proton symport (2 H) (periplasm) (SUCCt2_2pp)
   2 H+ [periplasm] + Succinate [periplasm] → 2 H+ [cytosol] + Succinate [cytosol]
   Genes: WP_088768527.1

109. L-valine transport via ABC system (periplasm) (VALabcpp)
   ATP [cytosol] + H2O [cytosol] + L-Valine [periplasm] → ADP [cytosol] + H+ [cytosol] + Phosphate [cytosol] + L-Valine [cytosol]

110. D-arabinose transport via proton symport (periplasm) (DARBt2rpp)
   H+ [periplasm] + D Arabinose [periplasm] → H+ [cytosol] + D Arabinose [cytosol]
   Genes: WP_088767664.1

111. D-arabinose transport via proton antiport (periplasm) (DARBt3ipp)
   H+ [periplasm] + D Arabinose [cytosol] → H+ [cytosol] + D Arabinose [periplasm]
   Genes: WP_088767929.1

112. Melibiose transport in via symport (periplasm) (MELIBt2pp)
   H+ [periplasm] + Melibiose [periplasm] → H+ [cytosol] + Melibiose [cytosol]

113. Melibiose transport in via antiport (periplasm) (MELIBt3ipp)
   Melibiose [cytosol] + H+ [periplasm] → H+ [cytosol] + Melibiose [periplasm]
   Genes: WP_088767929.1

114. L-threonine efflux transport via proton antiport (periplasm) (THRt2pp)
   L-Threonine [cytosol] + H+ [periplasm] → H+ [cytosol] + L-Threonine [periplasm]
   Genes: WP_088768213.1

115. L-threonine  via sodium symport (periplasm) (THRt4pp)
   Sodium [periplasm] + L-Threonine [periplasm] → Sodium [cytosol] + L-Threonine [cytosol]
   Genes: WP_088767384.1

Genes: WP_088768704.1, WP_088767174.1, WP_088769292.1, WP_088768527.1, WP_088768445.1, WP_088767929.1, WP_088768572.1, WP_088767300.1, WP_088769324.1, WP_088767664.1, WP_053952779.1, WP_088768292.1, WP_088768293.1, WP_088767655.1, WP_088767275.1, WP_088767965.1, WP_088767384.1, WP_088768213.1